Organism: Microbacterium lemovicicum. Proteins placed by automatic annotation (unreviewed entries).

Sub-pathway: L-tryptophan from chorismate
Step 2 of 5: anthranilate phosphoribosyltransferase (EC 2.4.2.18). Genes: trpD (CVS47_01203, A0A3S9W942)
  N-(5-phospho-beta-D-ribosyl)anthranilate + diphosphate = 5-phospho-alpha-D-ribose 1-diphosphate + anthranilate [RHEA:11768]
Step 4 of 5: indole-3-glycerol-phosphate synthase (EC 4.1.1.48). Genes: trpC (CVS47_01348, A0A3S9W9M1)
  1-(2-carboxyphenylamino)-1-deoxy-D-ribulose 5-phosphate + H(+) = (1S,2R)-1-C-(indol-3-yl)glycerol 3-phosphate + CO2 + H2O [RHEA:23476]
Step 5 of 5: tryptophan synthase (EC 4.2.1.20). Genes: trpA (CVS47_01346, A0A3Q9IZ00), trpB (CVS47_01347, A0A3Q9J208)
  (1S,2R)-1-C-(indol-3-yl)glycerol 3-phosphate + L-serine = D-glyceraldehyde 3-phosphate + L-tryptophan + H2O [RHEA:10532]

Pathway: L-tryptophan biosynthesis (amino-acid biosynthesis) in Microbacterium lemovicicum.
